# Cellular respiration > glycolysis > methylglyoxal degradation > D-lactate dehydrogenase

Organism: Oryza brachyantha
Source: MapMan bin assignment (PLAZA 5.0)

Genes assigned to this bin (1):
- OB07G13020

Identifier: 2.1.2.4
Parent bin: Cellular respiration > glycolysis > methylglyoxal degradation
